Glycerophospholipid metabolism in Thermococcus nautili

Class: Membrane lipid metabolism. Proteins placed by automatic annotation (unreviewed entries).

Member: geranylgeranylglycerol-phosphate geranylgeranyltransferase (EC 2.5.1.42). Genes: BD01_2040 (W8NWG2)
  sn-3-O-(geranylgeranyl)glycerol 1-phosphate + (2E,6E,10E)-geranylgeranyl diphosphate = 2,3-bis-O-(geranylgeranyl)-sn-glycerol 1-phosphate + diphosphate [RHEA:18109]
Member: sn-glycerol-1-phosphate dehydrogenase (EC 1.1.1.261). Genes: egsA (BD01_1029, W8NU21)
  sn-glycerol 1-phosphate + NAD(+) = dihydroxyacetone phosphate + NADH + H(+) [RHEA:21412]
  sn-glycerol 1-phosphate + NADP(+) = dihydroxyacetone phosphate + NADPH + H(+) [RHEA:21416]
Member: phosphoglycerol geranylgeranyltransferase (EC 2.5.1.41). Genes: BD01_0972 (W8P1E7)
  sn-glycerol 1-phosphate + (2E,6E,10E)-geranylgeranyl diphosphate = sn-3-O-(geranylgeranyl)glycerol 1-phosphate + diphosphate [RHEA:23404]
Member: CDP-2,3-bis-(O-geranylgeranyl)-sn-glycerol synthase (EC 2.7.7.67). Genes: carS (BD01_1847, W8PN32)
  2,3-bis-O-(geranylgeranyl)-sn-glycerol 1-phosphate + CTP + H(+) = CDP-2,3-bis-O-(geranylgeranyl)-sn-glycerol + diphosphate [RHEA:25690]
Member. Genes: BD01_0182 (W8NRH6)
  a 2,3-bis-O-phytanyl-sn-glycerol 1-phospholipid + 8 A = a 2,3-bis-O-(geranylgeranyl)-sn-glycerol 1-phospholipid + 8 AH2 [RHEA:64376]
  CDP-2,3-bis-O-(geranylgeranyl)-sn-glycerol + 8 AH2 = CDP-2,3-bis-O-(phytanyl)-sn-glycerol + 8 A [RHEA:84207]
  archaetidylserine + 8 AH2 = 2,3-bis-O-phytanyl-sn-glycero-3-phospho-L-serine + 8 A [RHEA:84215]
  2,3-bis-O-(phytanyl)-sn-glycerol 1-phosphate + 8 A = 2,3-bis-O-(geranylgeranyl)-sn-glycerol 1-phosphate + 8 AH2 [RHEA:64368]
